A KEGG organism pathway
Organism: Suncus etruscus (white-toothed pygmy shrew) (Eukaryotes > Animals > Mammals > Eulipotyphla)
Projected from a reference pathway through KEGG orthologs, so not all of it need apply to this organism.

Interactions and regulation (reference wiring, genes placed by orthology):
  ATP inhibits TRPM4 and ABCC8.
  Calcium cation activates CAMK2A group (CAMK2A, CAMK2D, CAMK2G, CAMK2B).
  GCG activates GLP1R.
  GLP1R activates GNAS/126013337 [GNAS].
  GNAS/126013337 [GNAS] activates ADCY1 group (ADCY1, ADCY2, ADCY3, ADCY4, ADCY5, ADCY6, ADCY7, ADCY8, ADCY9).
  ADCY1 group activates 3',5'-Cyclic AMP.
  3',5'-Cyclic AMP activates PRKACB/PRKACA and RAPGEF4.
  PRKACB/PRKACA activates CREB1 group (CREB1, ATF2, ATF4, CREB3, CREB3L2, CREB3L1, CREB3L4, CREB3L3, CREB5, ATF6B, 126006901 [ATF2]), CACNA1C group (CACNA1C, CACNA1D, CACNA1F, CACNA1S), PDX1 and ITPR3.
  PRKACB/PRKACA inhibits ABCC8.
  PDX1 induces expression of INS.
  CREB1 group induces expression of INS.
  RAPGEF4 activates the complex of RIMS2 + PCLO and RYR2.
  RAPGEF4 inhibits ABCC8.
  The complex of RIMS2 + PCLO activates RAB3A.
  GIP activates GPR119.
  GPR119 activates GNAS/126013337 [GNAS].
  ADCYAP1 activates ADCYAP1R1.
  ADCYAP1R1 activates GNAS/126013337 [GNAS] and GNA11/126003511 [GNAQ].
  GNA11/126003511 [GNAQ] activates PLCB1 group (PLCB1, PLCB3, PLCB4, PLCB2).
  PLCB1 group activates D-myo-Inositol 1,4,5-trisphosphate and Diacylglycerol.
  D-myo-Inositol 1,4,5-trisphosphate activates ITPR3.
  Diacylglycerol activates PRKCA/PRKCB/PRKCG.
  CCK activates CCKAR.
  CCKAR activates GNA11/126003511 [GNAQ].
  Acetylcholine activates CHRM3.
  CHRM3 activates GNA11/126003511 [GNAQ].
  Fatty acid activates FFAR1.
  FFAR1 activates GNA11/126003511 [GNAQ].

Genes:
  ATP1A1 (125997466): sodium/potassium-transporting ATPase subunit alpha-1 [K01539; EC 7.2.2.13]
  126013955: sodium/potassium-transporting ATPase subunit alpha-2 [K01539; EC 7.2.2.13]
  126014313: sodium/potassium-transporting ATPase subunit alpha-2-like [K01539; EC 7.2.2.13]
  ATP1A3 (126028103): sodium/potassium-transporting ATPase subunit alpha-3 [K01539; EC 7.2.2.13]
  ATP1B2 (125998024): sodium/potassium-transporting ATPase subunit beta-2 [K01540]
  ATP1B4 (125999530): protein ATP1B4 isoform X1 [K01540]
  ATP1B1 (126013460): sodium/potassium-transporting ATPase subunit beta-1 [K01540]
  ATP1B3 (126025554): sodium/potassium-transporting ATPase subunit beta-3 [K01540]
  PRKCA (126017297): protein kinase C alpha type [K02677; EC 2.7.11.13]
  CHRM3 (126030742): muscarinic acetylcholine receptor M3 [K04131]
  CCKAR (126032353): cholecystokinin receptor type A [K04194]
  FFAR1 (126027647): free fatty acid receptor 1 [K04325]
  PRKACB (126005939): cAMP-dependent protein kinase catalytic subunit beta isoform X1 [K04345; EC 2.7.11.11]
  PRKACA (126030328): cAMP-dependent protein kinase catalytic subunit alpha [K04345; EC 2.7.11.11]
  RAPGEF4 (126009160): rap guanine nucleotide exchange factor 4 isoform X1 [K04351]
  ATF4 (126006324): cyclic AMP-dependent transcription factor ATF-4 [K04374]
  126006901: cyclic AMP-dependent transcription factor ATF-2 [K04450]
  ATF2 (126009077): cyclic AMP-dependent transcription factor ATF-2 isoform X1 [K04450]
  CAMK2A (126006428): calcium/calmodulin-dependent protein kinase type II subunit alpha isoform X1 [K04515; EC 2.7.11.17]
  CAMK2D (126027880): calcium/calmodulin-dependent protein kinase type II subunit delta isoform X1 [K04515; EC 2.7.11.17]
  CAMK2G (126030871): calcium/calmodulin-dependent protein kinase type II subunit gamma isoform X1 [K04515; EC 2.7.11.17]
  CAMK2B (126031368): calcium/calmodulin-dependent protein kinase type II subunit beta isoform X1 [K04515; EC 2.7.11.17]
  INS (126019098): insulin [K04526]
  STX1A (126031257): syntaxin-1A [K04560]
  GLP1R (125996431): glucagon-like peptide 1 receptor [K04581]
  ADCYAP1R1 (126025528): pituitary adenylate cyclase-activating polypeptide type I receptor isoform X1 [K04587]
  GNAS (126013317): LOW QUALITY PROTEIN: guanine nucleotide-binding protein G(s) subunit alpha [K04632]
  126013337: neuroendocrine secretory protein 55-like [K04632]
  126003511: guanine nucleotide-binding protein G(q) subunit alpha [K04634]
  GNA11 (126030452): guanine nucleotide-binding protein subunit alpha-11 [K04635]
  CACNA1C (126022196): voltage-dependent L-type calcium channel subunit alpha-1C [K04850]
  CACNA1D (126013230): LOW QUALITY PROTEIN: voltage-dependent L-type calcium channel subunit alpha-1D [K04851]
  CACNA1F (125999147): LOW QUALITY PROTEIN: voltage-dependent L-type calcium channel subunit alpha-1F [K04853]
  CACNA1S (126004344): voltage-dependent L-type calcium channel subunit alpha-1S [K04857]
  KCNMA1 (126031353): calcium-activated potassium channel subunit alpha-1 isoform X1 [K04936]
  KCNMB1 (126012255): calcium-activated potassium channel subunit beta-1 [K04937]
  KCNMB2 (126011462): calcium-activated potassium channel subunit beta-2 [K04938]
  KCNMB3 (126011817): LOW QUALITY PROTEIN: calcium-activated potassium channel subunit beta-3 [K04939]
  KCNMB4 (126021893): calcium-activated potassium channel subunit beta-4 isoform X1 [K04941]
  KCNN1 (126029480): small conductance calcium-activated potassium channel protein 1 [K04942]
  KCNN2 (126027843): small conductance calcium-activated potassium channel protein 2 isoform X1 [K04943]
  KCNN3 (126020703): small conductance calcium-activated potassium channel protein 3 [K04944]
  KCNN4 (126028239): intermediate conductance calcium-activated potassium channel protein 4 [K04945]
  ITPR3 (125996360): inositol 1,4,5-trisphosphate receptor type 3 [K04960]
  RYR2 (126030795): ryanodine receptor 2 [K04962]
  TRPM4 (126027184): transient receptor potential cation channel subfamily M member 4 [K04979]
  KCNJ11 (126018934): ATP-sensitive inward rectifier potassium channel 11 [K05004]
  ABCC8 (126018997): ATP-binding cassette sub-family C member 8 isoform X1 [K05032]
  CCK (126020803): cholecystokinin [K05226]
  GIP (125997755): gastric inhibitory polypeptide [K05258]
  GCG (126009037): pro-glucagon [K05259]
  ADCYAP1 (126003802): pituitary adenylate cyclase-activating polypeptide [K05262]
  126006916: potassium channel subfamily U member 1-like [K05274]
  PLCB1 (126017277): 1-phosphatidylinositol 4,5-bisphosphate phosphodiesterase beta-1 isoform X1 [K05858; EC 3.1.4.11]
  PLCB3 (126017588): 1-phosphatidylinositol 4,5-bisphosphate phosphodiesterase beta-3 [K05858; EC 3.1.4.11]
  PLCB4 (126018105): 1-phosphatidylinositol 4,5-bisphosphate phosphodiesterase beta-4 isoform X1 [K05858; EC 3.1.4.11]
  PLCB2 (126024570): 1-phosphatidylinositol 4,5-bisphosphate phosphodiesterase beta-2 [K05858; EC 3.1.4.11]
  CREB1 (126008959): cyclic AMP-responsive element-binding protein 1 [K05870]
  SLC2A1 (126011106): solute carrier family 2, facilitated glucose transporter member 1 [K07299]
  SLC2A2 (126011766): solute carrier family 2, facilitated glucose transporter member 2 [K07593]
  PDX1 (126015688): pancreas/duodenum homeobox protein 1 [K07594]
  RAB3A (126029455): ras-related protein Rab-3A [K07882]
  ADCY1 (126029834): adenylate cyclase type 1 [K08041; EC 4.6.1.1]
  ADCY2 (126000769): adenylate cyclase type 2 [K08042; EC 4.6.1.1]
  ADCY3 (126024026): adenylate cyclase type 3 [K08043; EC 4.6.1.1]
  ADCY4 (126001049): adenylate cyclase type 4 [K08044; EC 4.6.1.1]
  ADCY5 (126026247): adenylate cyclase type 5 [K08045; EC 4.6.1.1]
  ADCY6 (126022668): adenylate cyclase type 6 [K08046; EC 4.6.1.1]
  ADCY7 (126027080): adenylate cyclase type 7 [K08047; EC 4.6.1.1]
  ADCY8 (125997104): adenylate cyclase type 8 isoform X1 [K08048; EC 4.6.1.1]
  ADCY9 (126001221): adenylate cyclase type 9 [K08049; EC 4.6.1.1]
  GPR119 (125998643): glucose-dependent insulinotropic receptor [K08424]
  CREB5 (126020515): cyclic AMP-responsive element-binding protein 5 [K09047]
  CREB3 (126009210): LOW QUALITY PROTEIN: cyclic AMP-responsive element-binding protein 3 [K09048]
  CREB3L2 (126012179): cyclic AMP-responsive element-binding protein 3-like protein 2 [K09048]
  CREB3L1 (126017927): cyclic AMP-responsive element-binding protein 3-like protein 1 [K09048]
  CREB3L4 (126020129): cyclic AMP-responsive element-binding protein 3-like protein 4 [K09048]
  CREB3L3 (126029685): cyclic AMP-responsive element-binding protein 3-like protein 3 [K09048]
  ATF6B (125996226): cyclic AMP-dependent transcription factor ATF-6 beta [K09049]
  GCK (126031378): hexokinase-4 [K12407; EC 2.7.1.2]
  VAMP2 (125998005): vesicle-associated membrane protein 2 [K13504]
  RIMS2 (126009424): regulating synaptic membrane exocytosis protein 2 isoform X1 [K15297]
  PCLO (126008314): protein piccolo [K16882]
  SNAP25 (126018114): synaptosomal-associated protein 25 isoform X1 [K18211]
  PRKCB (126030861): protein kinase C beta type isoform X1 [K19662; EC 2.7.11.13]
  PRKCG (126027978): protein kinase C gamma type [K19663; EC 2.7.11.13]

This pathway is Insulin secretion - Suncus etruscus (white-toothed pygmy shrew).
KEGG pathway setr04911
Class: Organismal Systems > Endocrine system

Pancreatic beta cells are specialised endocrine cells that continuously sense the levels of blood sugar and other fuels and, in response, secrete insulin to maintain normal fuel homeostasis. Glucose-induced insulin secretion and its potentiation constitute the principal mechanism of insulin release. Glucose is transported by the glucose transporter (GLUT) into the pancreatic beta-cell. Metabolism of glucose generates ATP, which inhibits ATP-sensitive K+ channels and causes voltage-dependent Ca2+ influx. Elevation of [Ca2+]i triggers exocytotic release of insulin granules. Insulin secretion is further regulated by several hormones and neurotransmitters. Peptide hormones, such as glucagon-like peptide 1 (GLP-1), increase cAMP levels and thereby potentiate insulin secretion via the combined action of PKA and Epac2. Achetylcholine (ACh), a major parasympathetic neurotransmitter, binds to Gq-coupled receptors and activates phospholipase C- (PLC-), and the stimulatory effects involve activation of protein kinase C (PKC), which stimulates exocytosis. In addition, ACh mobilizes intracellular Ca2+ by activation of IP3 receptors.
